MapMan bin: Cell cycle organisation > mitosis and meiosis > meiotic recombination > meiotic crossover > FANCM-MHF DNA remodeling complex > component MHF2
Species: Solanum lycopersicum
Database: MapMan bin assignment (PLAZA 5.0)
Identifier: 13.3.5.5.4.3
Parent bin: Cell cycle organisation > mitosis and meiosis > meiotic recombination > meiotic crossover > FANCM-MHF DNA remodeling complex

Genes assigned to this bin (1):
- LOC101252378 (protein MHF2 homolog)
